poly(glycerol phosphate) wall teichoic acid biosynthesis in Oribacterium sp. NK2B42
Subsystem of Oribacterium_sp._NK2B42_[OrispNK2B42_FD]-draft (thh32/MiMiC2), a genome-scale metabolic model of Oribacterium sp. NK2B42. It holds 5 reactions and 9 genes.

reaction | equation | compartment | EC | gene rule | PMID
ATP phosphohydrolase (protein-secreting) | H2O + ATP → Phosphate + H+ + ADP | cytosol | 7.5.2.1, 3.6.3.19 | (scaffold00003_154288_152804 and scaffold00003_151761_150403 and scaffold00017_38456_39415) or scaffold00003_123627_122842 or scaffold00004_49331_50434 or scaffold00017_37395_38375 or scaffold00018_30821_29763 or scaffold00031_18866_17124 | -
CTP:sn-glycerol-3-phosphate cytidylyltransferase | CTP + Glycerol-3-phosphate ⇌ PPi + CDPglycerol | cytosol | 2.7.7.39 | scaffold00010_33095_31770 | -
Teichoic acid (unsubstituted) export | Prenol-45n teichoic acid + Peptidoglycan polymer (n-1 subunits) ⇌ H+ + Undecaprenylphosphate + glycerol teichoic acid (n=45), linked, unsubstituted | cytosol | 7.5.2.4, 3.6.3.40 | scaffold00003_123627_122842 | -
Teichoic acid (glucose substituted) export | Peptidoglycan polymer (n-1 subunits) + Prenol-45n teichoic acid-glucose substituted ⇌ H+ + Undecaprenylphosphate + glycerol teichoic acid (n=45), linked, glucose substituted | cytosol | 7.5.2.4, 3.6.3.40 | scaffold00003_123627_122842 | -
Teichoic acid (D-alanine substituted) export | Peptidoglycan polymer (n-1 subunits) + Prenol-45n teichoic acid-alanine substituted ⇌ H+ + Undecaprenylphosphate + glycerol teichoic acid (n=45), linked, D-ala substituted | cytosol | 7.5.2.4, 3.6.3.40 | scaffold00003_123627_122842 | -